A KEGG organism pathway
Organism: Microbulbifer hydrolyticus (Prokaryotes > Bacteria > other Gammaproteobacteria > Microbulbifer)
Projected from a reference pathway through KEGG orthologs, so not all of it need apply to this organism.

[Genes]
  nth (GTQ55_11425): endonuclease III [K10773; EC 3.2.2.-, 4.2.99.18]
  GTQ55_11200: uracil-DNA glycosylase [K03648; EC 3.2.2.27]
  mutY (GTQ55_01475): A/G-specific adenine glycosylase [K03575; EC 3.2.2.31]
  mutM (GTQ55_00565): bifunctional DNA-formamidopyrimidine glycosylase/DNA-(apurinic or apyrimidinic site) lyase [K10563; EC 3.2.2.23, 4.2.99.18]
  GTQ55_06280: helix-turn-helix domain-containing protein [K13529; EC 3.2.2.21]
  GTQ55_13450: DNA-3-methyladenine glycosylase I [K01246; EC 3.2.2.20]
  GTQ55_00515: exodeoxyribonuclease III [K01142; EC 3.1.11.2]
  xthA (GTQ55_08835): exodeoxyribonuclease III [K01142; EC 3.1.11.2]
  polA (GTQ55_17475): DNA polymerase I [K02335; EC 2.7.7.7]
  recJ (GTQ55_11275): single-stranded-DNA-specific exonuclease RecJ [K07462; EC 3.1.-.-]
  ligA (GTQ55_07385): NAD-dependent DNA ligase LigA [K01972; EC 6.5.1.2]

Name of this pathway: Base excision repair - Microbulbifer hydrolyticus
KEGG pathway mhyd03410
Class: Genetic Information Processing > Replication and repair
